Organism: Ananas comosus
Source: MapMan bin assignment (PLAZA 5.0)

Subgroup 1 (7):
Aco003843, Aco004878, Aco005307, Aco008519, Aco016936, Aco023417, Aco025777

Regulatory hypusination (2):
Aco004200, LOC109727727

MapMan bin: Protein biosynthesis > translation elongation > eEF5 poly-P/G elongation factor activity
Identifier: 17.5.3
Parent bin: Protein biosynthesis > translation elongation
Child terms with annotated genes: Protein biosynthesis > translation elongation > eEF5 poly-P/G elongation factor activity > poly-P/G elongation factor (eEF5/eIF5A) (7); Protein biosynthesis > translation elongation > eEF5 poly-P/G elongation factor activity > regulatory eEF5 hypusination (2)
